Organism: Sphingomonas dokdonensis. Proteins placed by automatic annotation (unreviewed entries).

Sub-pathway: GMP from XMP (L-Gln route)
Step 1 of 1: GMP synthase (glutamine-hydrolyzing) (EC 6.3.5.2). Genes: guaA (SPDO_16480, A0A245ZPI2)
  XMP + L-glutamine + ATP + H2O = GMP + L-glutamate + AMP + diphosphate + 2 H(+) [RHEA:11680]

Pathway: GMP biosynthesis (purine metabolism) in Sphingomonas dokdonensis.
